Organism: Brachypodium distachyon

Inferred computationally, by protein orthology, from the curated rice pathway; names of forms and residue numbers follow that pathway's proteins.

Steps (the source gives no order):

Step 1. Degradation of isopentenyladenine
Reaction: H+ + H2O + FAD + isopentenyladenine → FADH2 + 3-methyl-2-butenal + Adenine
Location: endoplasmic reticulum lumen
Enzyme or catalyst: CKX3 (LOC100834512), cytokinin dehydrogenase activity (EC 1.5.99.12)
Where:
  isopentenyladenine = N(6)-dimethylallyladenine
  3-methyl-2-butenal = 3-methylbut-2-enal

Step 2. Degradation of trans-zeatin
Reaction: H+ + H2O + FAD + trans-zeatin → FADH2 + Adenine + 3-methyl-4-trans-hydroxy-2-butenal
Location: endoplasmic reticulum lumen

Step 3. Degradation of trans-zeatin riboside
Reaction: H+ + H2O + FAD + trans-zeatin riboside → FADH2 + adenosine + 3-methyl-4-trans-hydroxy-2-butenal
Location: endoplasmic reticulum lumen
Where:
  trans-zeatin riboside = 9-ribosyl-trans-zeatin

Genes (1): LOC100834512

Name of the pathway: Regulation of lemma joint development and leaf angle by cytokinin
Plant Reactome R-BDI-9828944; GO: gravitropism (GO:0009630)

Part of: Shoot gravitropism: development, growth, and architecture of shoot in response to gravity